Organism: Nostoc PCC 7120 FACHB-418, genome GCF_000009705.1 (Cyanobacteriota); 12 of 46 orthologous groups of one pathway present.

- Cas3, CRISPR-Cas type I system-associated endonuclease/helicase Cas3 (COG1203): PCC7120DELTA_RS09635 (WP_044520991.1, 761 aa)
- Csm3, CRISPR-Cas system type III CSM-effector complex subunit Csm3, RAMP superfamily Cas7 group (COG1337): PCC7120DELTA_RS09155 (WP_010995642.1, 351 aa), PCC7120DELTA_RS09165 (WP_010995644.1, 337 aa), PCC7120DELTA_RS09170 (WP_010995645.1, 308 aa), PCC7120DELTA_RS09185 (WP_010995648.1, 252 aa)
- Cas2, CRISPR/Cas system-associated endoribonuclease Cas2 (COG1343): PCC7120DELTA_RS03835 (WP_010994558.1, 94 aa), PCC7120DELTA_RS09665 (WP_044520995.1, 96 aa)
- Cas10, CRISPR/Cas system-associated protein Cas10, large subunit of type III CRISPR-Cas systems, contains HD superfamily nuclease domain (COG1353): PCC7120DELTA_RS09190 (WP_010995649.1, 788 aa)
- Cas4, CRISPR/Cas system-associated exonuclease Cas4, RecB family (COG1468): PCC7120DELTA_RS09650 (WP_010995736.1, 196 aa)
- Cas1, CRISPR-Cas system-associated integrase Cas1 (COG1518): PCC7120DELTA_RS03830 (WP_231865506.1, 397 aa), PCC7120DELTA_RS09140 (WP_010995638.1, 668 aa), PCC7120DELTA_RS09655 (WP_010995737.1, 333 aa)
- Csa3, CRISPR-associated protein Csa3, CARF domain (COG3415): PCC7120DELTA_RS00315 (WP_010993892.1, 189 aa), PCC7120DELTA_RS00790 (WP_010993989.1, 150 aa), PCC7120DELTA_RS01000 (WP_010994077.1, 410 aa), PCC7120DELTA_RS03745 (WP_010994539.1, 119 aa), PCC7120DELTA_RS11410 (WP_010996090.1, 196 aa), PCC7120DELTA_RS30755 (WP_197535803.1, 318 aa), PCC7120DELTA_RS31275 (WP_168370998.1, 350 aa), PCC7120DELTA_RS31560 (WP_096637129.1, 370 aa), PCC7120DELTA_RS31665 (WP_086558172.1, 370 aa)
- Cas6a, CRISPR/Cas system endoribonuclease Cas6, RAMP superfamily (COG5551): PCC7120DELTA_RS09200 (WP_010995652.1, 377 aa), PCC7120DELTA_RS09645 (WP_010995735.1, 290 aa)
- Cas10d, CRISPR-Cas system type I-D effector complex large subunit Cas10d/Csc3, contains HD superfamily nuclease domain (COG5930): PCC7120DELTA_RS09620 (WP_010995730.1, 897 aa)
- Csc1gr5, CRISPR-Cas system type I-D effector complex subunit Csc1, RAMP superfamily Cas5 group (COG5947): PCC7120DELTA_RS09630 (WP_010995732.1, 252 aa)
- Csc2gr7, CRISPR-Cas system type I-D effector complex subunit Csc2, RAMP superfamily Cas7 group (COG5948): PCC7120DELTA_RS09625 (WP_010995731.1, 344 aa)
- Csx10gr5, CRISPR-Cas system type II-D effector complex subunit Csx10, RAMP superfamily Cas5 group (COG5950): PCC7120DELTA_RS09180 (WP_010995647.1, 434 aa)
Not found in this genome: Csm5 (COG1332), Cmr4 (COG1336), Cmr1 (COG1367), Csm2 (COG1421), Csx1 (COG1517), Csm4 (COG1567), Cas6 (COG1583), Cmr6 (COG1604), Cas5 (COG1688), Cmr3 (COG1769), Cas7 (COG1857), Cas3 (COG2254), Cmr5 (COG3337), Cas9 (COG3513), Cas7 (COG3649), Csm6 (COG4006), Cas4 (COG4343), Cas12a (COG5931), Cas3f (COG5932), Cas5f (COG5933), Cas6e (COG5934), Cas6f (COG5935), Cas7f (COG5936), Cas8a4 (COG5937), Cas8b1 (COG5938), Cas8b2 (COG5939), Cas8b3 (COG5940), Cas8c (COG5941), Cas8e (COG5942), Cas8f (COG5943), Cas8g1 (COG5944), Csb1gr7 (COG5945), Csb5gr5 (COG5946), Cse2gr11 (COG5949)

Pathway or system: CRISPR-Cas system.
